# Tp57577_TGAC_v2_gene4969 targets

Organism: Trifolium pratense
Source: PlantRegMap
Method: promoter motif matches that lie in conserved elements or pass the FunTFBS conservation filter

Targets with a functional binding site (FunTFBS) (6):
Tp57577_TGAC_v2_gene15315, Tp57577_TGAC_v2_gene15613, Tp57577_TGAC_v2_gene16084, Tp57577_TGAC_v2_gene31346, Tp57577_TGAC_v2_gene32186, Tp57577_TGAC_v2_gene5894

Targets with a motif in a conserved element (11):
Tp57577_TGAC_v2_gene14487, Tp57577_TGAC_v2_gene19154, Tp57577_TGAC_v2_gene21040, Tp57577_TGAC_v2_gene22688, Tp57577_TGAC_v2_gene23567, Tp57577_TGAC_v2_gene34298, Tp57577_TGAC_v2_gene37243, Tp57577_TGAC_v2_gene37550, Tp57577_TGAC_v2_gene4056, Tp57577_TGAC_v2_gene4883, Tp57577_TGAC_v2_gene8092
